Response to submergence

Organism: Eucalyptus grandis
Source: Plant Reactome R-EGR-9030860; GO: response to water (GO:0009415)

Inferred computationally, by protein orthology, from the curated rice pathway; names of forms and residue numbers follow that pathway's proteins.

Part of: Responses to stimuli: abiotic stimuli and stresses
Contains the pathways:
- Underwater shoot and internode elongation

Participating genes (sub-pathways included) (2): EUGRSUZ_K01828, LOC104445761